Fatty acid biosynthesis - Actinoplanes oblitus
KEGG pathway aou00061
Organism: Actinoplanes oblitus (Prokaryotes > Bacteria > Actinomycetota > Actinoplanes)
Genes are placed on KEGG's reference pathway by orthology. The organism may not use every step.
Class: Metabolism > Lipid metabolism

Fatty acid biosynthesis, initiation (module M00082, complete in this genome):
1) Acetyl-CoA <=> Malonyl-CoA. ATP + Acetyl-CoA + HCO3- <=> ADP + Orthophosphate + Malonyl-CoA (R00742, EC 6.4.1.2). Catalysed by acetyl-CoA carboxylase, biotin carboxylase subunit: ACTOB_000026; acetyl-CoA carboxylase biotin carboxyl carrier protein: ACTOB_007834; acetyl-CoA/propionyl-CoA/long-chain acyl-CoA carboxylase, biotin carboxylase, biotin carboxyl carrier protein: ACTOB_008062; acetyl-CoA/propionyl-CoA carboxylase carboxyl transferase subunit: ACTOB_001480.
2) Malonyl-CoA => Malonyl-[acyl-carrier protein]. Malonyl-CoA + Acyl-carrier protein <=> CoA + Malonyl-[acyl-carrier protein] (R01626, EC 2.3.1.39). Catalysed by [acyl-carrier-protein] S-malonyltransferase: ACTOB_001484.
3) From the substrate of step 1: Acetyl-CoA => Acetyl-[acyl-carrier protein]. Reaction R01624. No gene is listed for this step.
4) Acetyl-[acyl-carrier protein] + Malonyl-[acyl-carrier protein] => Acetoacetyl-[acp]. Acetyl-[acyl-carrier protein] + Malonyl-[acyl-carrier protein] <=> Acetoacetyl-[acp] + CO2 + Acyl-carrier protein (R04355, EC 2.3.1.179). Catalysed by 3-oxoacyl-[acyl-carrier-protein] synthase II: fabF (ACTOB_001481).
* Alternative to steps 3-4: Acetyl-CoA + Malonyl-[acyl-carrier protein] => Acetoacetyl-[acp]. Acetyl-CoA + Malonyl-[acyl-carrier protein] <=> Acetoacetyl-[acp] + CoA + CO2 (R10707, EC 2.3.1.180). Catalysed by 3-oxoacyl-[acyl-carrier-protein] synthase III: ACTOB_001483, ACTOB_003889, ACTOB_003900.

Further reactions:
* Acetoacetyl-[acp] <=> (3R)-3-Hydroxybutanoyl-[acyl-carrier protein]. (3R)-3-Hydroxybutanoyl-[acyl-carrier protein] + NADP+ <=> Acetoacetyl-[acp] + NADPH + H+ (R04533, EC 1.1.1.100). Catalysed by 3-oxoacyl-[acyl-carrier protein] reductase: ACTOB_000376, ACTOB_001850, fabG (ACTOB_002421), ACTOB_003302, ACTOB_004134, ACTOB_006070, ACTOB_006584, ACTOB_006706, ACTOB_007783, ACTOB_008168.
* Butyryl-[acp] + Malonyl-[acyl-carrier protein] => 3-Oxohexanoyl-[acp]. Butyryl-[acp] + Malonyl-[acyl-carrier protein] <=> 3-Oxohexanoyl-[acp] + CO2 + Acyl-carrier protein (R04952, EC 2.3.1.179). Catalysed by 3-oxoacyl-[acyl-carrier-protein] synthase II: fabF.
* 3-Oxohexanoyl-[acp] <=> (3R)-3-Hydroxyhexanoyl-[acyl-carrier protein]. (3R)-3-Hydroxyhexanoyl-[acyl-carrier protein] + NADP+ <=> 3-Oxohexanoyl-[acp] + NADPH + H+ (R04953, EC 1.1.1.100). Catalysed by 3-oxoacyl-[acyl-carrier protein] reductase: ACTOB_000376, ACTOB_001850, fabG, ACTOB_003302, ACTOB_004134, ACTOB_006070, ACTOB_006584, ACTOB_006706, ACTOB_007783, ACTOB_008168.
* Hexanoyl-[acp] + Malonyl-[acyl-carrier protein] => 3-Oxooctanoyl-[acp]. Hexanoyl-[acp] + Malonyl-[acyl-carrier protein] <=> 3-Oxooctanoyl-[acp] + CO2 + Acyl-carrier protein (R04957, EC 2.3.1.179). Catalysed by 3-oxoacyl-[acyl-carrier-protein] synthase II: fabF.
* 3-Oxooctanoyl-[acp] <=> (3R)-3-Hydroxyoctanoyl-[acyl-carrier protein]. (3R)-3-Hydroxyoctanoyl-[acyl-carrier protein] + NADP+ <=> 3-Oxooctanoyl-[acp] + NADPH + H+ (R04536, EC 1.1.1.100). Catalysed by 3-oxoacyl-[acyl-carrier protein] reductase: ACTOB_000376, ACTOB_001850, fabG, ACTOB_003302, ACTOB_004134, ACTOB_006070, ACTOB_006584, ACTOB_006706, ACTOB_007783, ACTOB_008168.
* Octanoyl-[acp] + Malonyl-[acyl-carrier protein] => 3-Oxodecanoyl-[acp]. Octanoyl-[acp] + Malonyl-[acyl-carrier protein] <=> 3-Oxodecanoyl-[acp] + CO2 + Acyl-carrier protein (R04960, EC 2.3.1.179). Catalysed by 3-oxoacyl-[acyl-carrier-protein] synthase II: fabF.
* 3-Oxodecanoyl-[acp] <=> (3R)-3-Hydroxydecanoyl-[acyl-carrier protein]. (3R)-3-Hydroxydecanoyl-[acyl-carrier protein] + NADP+ <=> 3-Oxodecanoyl-[acp] + NADPH (R04534, EC 1.1.1.100). Catalysed by 3-oxoacyl-[acyl-carrier protein] reductase: ACTOB_000376, ACTOB_001850, fabG, ACTOB_003302, ACTOB_004134, ACTOB_006070, ACTOB_006584, ACTOB_006706, ACTOB_007783, ACTOB_008168.
* Decanoyl-[acp] + Malonyl-[acyl-carrier protein] => 3-Oxododecanoyl-[acp]. Decanoyl-[acp] + Malonyl-[acyl-carrier protein] <=> 3-Oxododecanoyl-[acp] + CO2 + Acyl-carrier protein (R04963, EC 2.3.1.179). Catalysed by 3-oxoacyl-[acyl-carrier-protein] synthase II: fabF.
* 3-Oxododecanoyl-[acp] <=> (3R)-3-Hydroxydodecanoyl-[acyl-carrier protein]. (3R)-3-Hydroxydodecanoyl-[acyl-carrier protein] + NADP+ <=> 3-Oxododecanoyl-[acp] + NADPH + H+ (R04964, EC 1.1.1.100). Catalysed by 3-oxoacyl-[acyl-carrier protein] reductase: ACTOB_000376, ACTOB_001850, fabG, ACTOB_003302, ACTOB_004134, ACTOB_006070, ACTOB_006584, ACTOB_006706, ACTOB_007783, ACTOB_008168.
* Dodecanoyl-[acyl-carrier protein] + Malonyl-[acyl-carrier protein] => 3-Oxotetradecanoyl-[acp]. Dodecanoyl-[acyl-carrier protein] + Malonyl-[acyl-carrier protein] <=> 3-Oxotetradecanoyl-[acp] + CO2 + Acyl-carrier protein (R04726, EC 2.3.1.179). Catalysed by 3-oxoacyl-[acyl-carrier-protein] synthase II: fabF.
* 3-Oxotetradecanoyl-[acp] <=> (3R)-3-Hydroxytetradecanoyl-[acyl-carrier protein]. (3R)-3-Hydroxytetradecanoyl-[acyl-carrier protein] + NADP+ <=> 3-Oxotetradecanoyl-[acp] + NADPH + H+ (R04566, EC 1.1.1.100). Catalysed by 3-oxoacyl-[acyl-carrier protein] reductase: ACTOB_000376, ACTOB_001850, fabG, ACTOB_003302, ACTOB_004134, ACTOB_006070, ACTOB_006584, ACTOB_006706, ACTOB_007783, ACTOB_008168.
* Tetradecanoyl-[acp] + Malonyl-[acyl-carrier protein] => 3-Oxohexadecanoyl-[acp]. Tetradecanoyl-[acp] + Malonyl-[acyl-carrier protein] <=> 3-Oxohexadecanoyl-[acp] + CO2 + Acyl-carrier protein (R04968, EC 2.3.1.179). Catalysed by 3-oxoacyl-[acyl-carrier-protein] synthase II: fabF.
* 3-Oxohexadecanoyl-[acp] <=> (3R)-3-Hydroxypalmitoyl-[acyl-carrier protein]. (3R)-3-Hydroxypalmitoyl-[acyl-carrier protein] + NADP+ <=> 3-Oxohexadecanoyl-[acp] + NADPH + H+ (R04543, EC 1.1.1.100). Catalysed by 3-oxoacyl-[acyl-carrier protein] reductase: ACTOB_000376, ACTOB_001850, fabG, ACTOB_003302, ACTOB_004134, ACTOB_006070, ACTOB_006584, ACTOB_006706, ACTOB_007783, ACTOB_008168.
* Hexadecanoic acid => Palmitoyl-CoA. ATP + Hexadecanoic acid + CoA <=> AMP + Palmitoyl-CoA + Diphosphate (R01280, EC 6.2.1.3). Catalysed by long-chain-fatty-acid---CoA ligase: ACTOB_001749, ACTOB_004148, ACTOB_005738, ACTOB_005753, ACTOB_008010, ACTOB_008203.
* Acyl-[acyl-carrier protein] + Malonyl-[acyl-carrier protein] => 3-Oxoacyl-[acyl-carrier protein]. Acyl-[acyl-carrier protein] + Malonyl-[acyl-carrier protein] <=> 3-Oxoacyl-[acyl-carrier protein] + CO2 + Acyl-carrier protein (R02768, EC 2.3.1.179). Catalysed by 3-oxoacyl-[acyl-carrier-protein] synthase II: fabF.
* 3-Oxoacyl-[acyl-carrier protein] <=> (3R)-3-Hydroxyacyl-[acyl-carrier protein]. (3R)-3-Hydroxyacyl-[acyl-carrier protein] + NADP+ <=> 3-Oxoacyl-[acyl-carrier protein] + NADPH + H+ (R02767, EC 1.1.1.100). Catalysed by 3-oxoacyl-[acyl-carrier protein] reductase: ACTOB_000376, ACTOB_001850, fabG, ACTOB_003302, ACTOB_004134, ACTOB_006070, ACTOB_006584, ACTOB_006706, ACTOB_007783, ACTOB_008168.
* Hexadecanoyl-[acp] + Malonyl-[acyl-carrier protein] => 3-Oxostearoyl-[acp]. Hexadecanoyl-[acp] + Malonyl-[acyl-carrier protein] <=> 3-Oxostearoyl-[acp] + Acyl-carrier protein + CO2 (R07762, EC 2.3.1.179). Catalysed by 3-oxoacyl-[acyl-carrier-protein] synthase II: fabF.
* 3-Oxostearoyl-[acp] <=> (3R)-3-Hydroxyoctadecanoyl-[acyl-carrier protein]. 3-Oxostearoyl-[acp] + NADPH + H+ <=> (3R)-3-Hydroxyoctadecanoyl-[acyl-carrier protein] + NADP+ (R07763, EC 1.1.1.100). Catalysed by 3-oxoacyl-[acyl-carrier protein] reductase: ACTOB_000376, ACTOB_001850, fabG, ACTOB_003302, ACTOB_004134, ACTOB_006070, ACTOB_006584, ACTOB_006706, ACTOB_007783, ACTOB_008168.
* Long-chain fatty acid => Long-chain acyl-CoA. ATP + Long-chain fatty acid + CoA <=> AMP + Diphosphate + Long-chain acyl-CoA (R00390, EC 6.2.1.3). Catalysed by long-chain-fatty-acid---CoA ligase: ACTOB_001749, ACTOB_004148, ACTOB_005738, ACTOB_005753, ACTOB_008010, ACTOB_008203.

Compounds on the reference map, across all species:
Acetyl-CoA; Malonyl-CoA; Palmitoyl-CoA; Acyl-[acyl-carrier protein]; Acyl-carrier protein; Hexadecanoic acid; Malonate; Long-chain fatty acid; 3-Oxoacyl-[acyl-carrier protein]; trans-2,3-Dehydroacyl-[acyl-carrier protein]; (9Z)-Octadecenoic acid; Oleoyl-[acyl-carrier protein]; Malonyl-[acyl-carrier protein]; (3R)-3-Hydroxyacyl-[acyl-carrier protein]; Octadecanoic acid; Decanoic acid; Dodecanoic acid; Long-chain acyl-CoA; Acetyl-[acyl-carrier protein]; Octadecanoyl-[acyl-carrier protein]; cis-Dec-3-enoyl-[acp]; But-2-enoyl-[acyl-carrier protein]; (3R)-3-Hydroxybutanoyl-[acyl-carrier protein]; (3R)-3-Hydroxydecanoyl-[acyl-carrier protein]; (3R)-3-Hydroxyoctanoyl-[acyl-carrier protein]; (3R)-3-Hydroxypalmitoyl-[acyl-carrier protein]; (3R)-3-Hydroxytetradecanoyl-[acyl-carrier protein]; Dodecanoyl-[acyl-carrier protein]; Acetoacetyl-[acp]; Butyryl-[acp]; 3-Oxohexanoyl-[acp]; (3R)-3-Hydroxyhexanoyl-[acyl-carrier protein]; trans-Hex-2-enoyl-[acp]; Hexanoyl-[acp]; 3-Oxooctanoyl-[acp]; trans-Oct-2-enoyl-[acp]; Octanoyl-[acp]; 3-Oxodecanoyl-[acp]; trans-Dec-2-enoyl-[acp]; Decanoyl-[acp]; 3-Oxododecanoyl-[acp]; (3R)-3-Hydroxydodecanoyl-[acyl-carrier protein]; trans-Dodec-2-enoyl-[acp]; 3-Oxotetradecanoyl-[acp]; trans-Tetradec-2-enoyl-[acp]; Tetradecanoyl-[acp]; 3-Oxohexadecanoyl-[acp]; trans-Hexadec-2-enoyl-[acp]; Hexadecanoyl-[acp]; Octanoic acid; Tetradecanoic acid; (9Z)-Hexadecenoic acid; 3-Oxostearoyl-[acp]; (3R)-3-Hydroxyoctadecanoyl-[acyl-carrier protein]; (2E)-Octadecenoyl-[acp]; Hexadecenoyl-[acyl-carrier protein]; Long-chain acyl-[acyl-carrier protein]; n-7 Unsaturated acyl-[acyl-carrier protein]

Modules complete in this genome:
* beta-Oxidation, acyl-CoA synthesis (M00086)
* Fatty acid biosynthesis, initiation (M00082)

Related pathways:
* Citrate cycle (TCA cycle); Fatty acid degradation; Mycolic acid biosynthesis; beta-Alanine metabolism; Glycerolipid metabolism; Glycerophospholipid metabolism; Pyruvate metabolism; Lipoic acid metabolism
